Organism: Pyronema omphalodes CBS 100304. Proteins placed by automatic annotation (unreviewed entries).

Sub-pathway: all-trans-phytoene from geranylgeranyl diphosphate
Step 1 of 1: 15-cis-phytoene synthase (EC 2.5.1.32); lycopene beta-cyclase (EC 5.5.1.19). Genes: PCON_03423 (U4LBS9)
  2 (2E,6E,10E)-geranylgeranyl diphosphate = 15-cis-phytoene + 2 diphosphate [RHEA:34475]
  all-trans-lycopene = gamma-carotene [RHEA:32219]
  gamma-carotene = all-trans-beta-carotene [RHEA:32239]

Pathway: phytoene biosynthesis (carotenoid biosynthesis) in Pyronema omphalodes CBS 100304.
